Protein modification > targeting peptide maturation > mitochondrion > preprotein processing peptidase (ATP23)
Secale cereale, MapMan bin assignment (PLAZA 5.0)

Identifier: 18.11.2.5
Parent bin: Protein modification > targeting peptide maturation > mitochondrion

Genes assigned to this bin (2):
- GWHGASIY009342
- GWHGASIY009343
